Pathway: Teichoic acid biosynthesis - Aceticella autotrophica
KEGG pathway aaut00552
Organism: Aceticella autotrophica (Prokaryotes > Bacteria > Clostridia > Aceticella)
Genes are placed on KEGG's reference pathway by orthology. The organism may not use every step.
Only part of this genome's gene assignments is listed here.
Class: Metabolism > Glycan biosynthesis and metabolism

Teichoic acids (TAs) are a class of cell surface glycopolymers found in the cell wall of Gram-positive bacteria. They are anionic polymers consisting of glycerol phosphate (GroP) or ribitol phosphate (RboP) repeat units linked by phosphodiester bonds. There are two types of teichoic acids: wall teichoic acid (WTA), which is attached to peptidoglycan by a disaccharide linkage unit, and lipoteichoic acid (LTA), which is attached to the plasma membrane by the Glc-DAG anchor. The repat units of both WTA and LTA may further be modified by glycosyl residues and/or D-alanine esters, generating structural variations.

## Reactions
di-trans,poly-cis-Undecaprenyl diphosphate => di-trans,poly-cis-Undecaprenyl phosphate. di-trans,poly-cis-Undecaprenyl diphosphate + H2O <=> di-trans,poly-cis-Undecaprenyl phosphate + Orthophosphate (R05627, EC 3.6.1.27). Catalysed by undecaprenyl-diphosphatase: ACETAC_07920, ACETAC_08260; undecaprenyl-diphosphatase: ACETAC_04610, ACETAC_10905.
UDP-N-acetyl-D-glucosamine + di-trans,poly-cis-Undecaprenyl phosphate => N-Acetyl-alpha-D-glucosaminyl-diphospho-ditrans,octacis-undecaprenol. UDP-N-acetyl-D-glucosamine + di-trans,poly-cis-Undecaprenyl phosphate <=> N-Acetyl-alpha-D-glucosaminyl-diphospho-ditrans,octacis-undecaprenol + UMP (R12859, EC 2.7.8.33). Catalysed by UDP-GlcNAc:undecaprenyl-phosphate/decaprenyl-phosphate GlcNAc-1-phosphate transferase: ACETAC_09215.
N-Acetyl-alpha-D-glucosaminyl-diphospho-ditrans,octacis-undecaprenol + UDP-N-acetyl-D-mannosamine => N-Acetyl-beta-D-mannosaminyl-(1->4)-N-acetyl-alpha-D-glucosaminyl-diphospho-ditrans,octacis-undecaprenol. UDP-N-acetyl-D-mannosamine + N-Acetyl-alpha-D-glucosaminyl-diphospho-ditrans,octacis-undecaprenol <=> N-Acetyl-beta-D-mannosaminyl-(1->4)-N-acetyl-alpha-D-glucosaminyl-diphospho-ditrans,octacis-undecaprenol + UDP (R06129, EC 2.4.1.187). Catalysed by N-acetylglucosaminyldiphosphoundecaprenol N-acetyl-beta-D-mannosaminyltransferase: ACETAC_01715.
UDP-D-glucose + 1,2-Diacyl-sn-glycerol => beta-Glc-DAG. UDP-D-glucose + 1,2-Diacyl-sn-glycerol <=> UDP + beta-Glc-DAG (R12898, EC 2.4.1.315). Catalysed by processive 1,2-diacylglycerol beta-glucosyltransferase: ACETAC_10910.
UDP-D-glucose + beta-Glc-DAG => Glc2-DAG. UDP-D-glucose + beta-Glc-DAG <=> UDP + Glc2-DAG (R12899, EC 2.4.1.315). Catalysed by processive 1,2-diacylglycerol beta-glucosyltransferase: ACETAC_10910.
